Pathway: Flagellar assembly - Gallaecimonas kandeliae
KEGG pathway gkn02040
Organism: Gallaecimonas kandeliae (Prokaryotes > Bacteria > Enterobacteria > Gallaecimonas)
Derived from the reference map by orthology, which does not show that the pathway is active here.
Class: Cellular Processes > Cell motility

## Genes
fliE (PVT67_04525): flagellar hook-basal body complex protein FliE [K02408]
fliE (PVT67_05720): flagellar hook-basal body complex protein FliE [K02408]
fliF (PVT67_04530): flagellar basal-body MS-ring/collar protein FliF [K02409]
fliF (PVT67_05725): flagellar basal-body MS-ring/collar protein FliF [K02409]
PVT67_04535: FliG C-terminal domain-containing protein [K02410]
fliG (PVT67_05730): flagellar motor switch protein FliG [K02410]
PVT67_04540: FliH/SctL family protein [K02411]
PVT67_05735: flagellar assembly protein FliH [K02411]
PVT67_04545: FliI/YscN family ATPase [K02412; EC 7.4.2.8]
fliI (PVT67_05740): flagellar protein export ATPase FliI [K02412; EC 7.4.2.8]
fliJ (PVT67_05745): flagellar export protein FliJ [K02413]
PVT67_04650: flagellar hook-length control protein FliK [K02414]
PVT67_05750: flagellar hook-length control protein FliK [K02414]
PVT67_00795: flagellar basal body-associated protein FliL [K02415]
PVT67_04655: flagellar basal body-associated FliL family protein [K02415]
fliL (PVT67_05755): flagellar basal body-associated protein FliL [K02415]
fliM (PVT67_05760): flagellar motor switch protein FliM [K02416]
PVT67_04485: FliM/FliN family flagellar motor switch protein [K02417]
fliN (PVT67_05765): flagellar motor switch protein FliN [K02417]
PVT67_05770: flagellar biosynthetic protein FliO [K02418]
fliP (PVT67_04490): flagellar type III secretion system pore protein FliP [K02419]
fliP (PVT67_05775): flagellar type III secretion system pore protein FliP [K02419]
fliQ (PVT67_04495): flagellar biosynthesis protein FliQ [K02420]
fliQ (PVT67_05780): flagellar biosynthesis protein FliQ [K02420]
fliR (PVT67_04500): flagellar biosynthetic protein FliR [K02421]
fliR (PVT67_05785): flagellar biosynthetic protein FliR [K02421]
PVT67_04510: flagellar biosynthesis protein FlhA [K02400]
flhA (PVT67_05795): flagellar biosynthesis protein FlhA [K02400]
flhB (PVT67_04505): flagellar biosynthesis protein FlhB [K02401]
flhB (PVT67_05790): flagellar biosynthesis protein FlhB [K02401]
flgA (PVT67_04565): flagellar basal body P-ring formation chaperone FlgA [K02386]
flgA (PVT67_05535): flagellar basal body P-ring formation chaperone FlgA [K02386]
flgB (PVT67_04570): flagellar basal body rod protein FlgB [K02387]
flgB (PVT67_05550): flagellar basal body rod protein FlgB [K02387]
flgC (PVT67_04575): flagellar basal body rod protein FlgC [K02388]
flgC (PVT67_05555): flagellar basal body rod protein FlgC [K02388]
PVT67_04580: flagellar hook capping FlgD N-terminal domain-containing protein [K02389]
PVT67_05560: flagellar hook assembly protein FlgD [K02389]
flgE (PVT67_04585): flagellar hook protein FlgE [K02390]
flgE (PVT67_05565): flagellar hook protein FlgE [K02390]
flgF (PVT67_04590): flagellar basal-body rod protein FlgF [K02391]
flgF (PVT67_05570): flagellar basal-body rod protein FlgF [K02391]
flgG (PVT67_04595): flagellar basal-body rod protein FlgG [K02392]
flgG (PVT67_05575): flagellar basal-body rod protein FlgG [K02392]
flgH (PVT67_04600): flagellar basal body L-ring protein FlgH [K02393]
flgH (PVT67_05580): flagellar basal body L-ring protein FlgH [K02393]
fgIL (PVT67_04605): lateral flagellar basal body P-ring FlgIL [K02394]
PVT67_05585: flagellar basal body P-ring protein FlgI [K02394]
PVT67_04610: rod-binding protein [K02395]
flgJ (PVT67_05590): flagellar assembly peptidoglycan hydrolase FlgJ [K02395]
flgK (PVT67_04615): flagellar hook-associated protein FlgK [K02396]
flgK (PVT67_05595): flagellar hook-associated protein FlgK [K02396]
flgL (PVT67_04620): flagellar hook-associated protein FlgL [K02397]
flgL (PVT67_05600): flagellar hook-associated protein FlgL [K02397]
PVT67_05515: FlgO family outer membrane protein [K24344]
PVT67_05520: flagellar biosynthesis protein FlgP [K09860]
PVT67_05510: flagella assembly protein FlgT middle domain-containing protein [K24343]
PVT67_15180: flagellar protein MotX [K21217]
PVT67_04515: OmpA family protein [K21218]
PVT67_11895: OmpA family protein [K21218]
lafA (PVT67_04630): lateral flagellin LafA [K02406]
PVT67_05605: flagellin [K02406]
PVT67_05610: flagellin [K02406]
fliD (PVT67_04635): flagellar filament capping protein FliD [K02407]
fliD (PVT67_05620): flagellar filament capping protein FliD [K02407]
fliS (PVT67_04640): flagellar export chaperone FliS [K02422]
fliS (PVT67_05625): flagellar export chaperone FliS [K02422]
motA (PVT67_04665): flagellar motor stator protein MotA [K02556]
PVT67_05835: flagellar motor protein [K02556]
pomA (PVT67_14710): flagellar motor protein PomA [K02556]
PVT67_04670: flagellar motor protein MotB [K02557]
PVT67_05840: flagellar motor protein MotB [K02557]
PVT67_14705: flagellar motor protein MotB [K02557]
flgM (PVT67_04560): flagellar biosynthesis anti-sigma factor FlgM [K02398]
flgM (PVT67_05530): flagellar biosynthesis anti-sigma factor FlgM [K02398]
PVT67_04555: flagellar protein FlgN [K02399]
flgN (PVT67_05525): flagellar export chaperone FlgN [K02399]
rpoD (PVT67_14005): RNA polymerase sigma factor RpoD [K03086]
PVT67_05705: sigma-54 dependent transcriptional regulator [K10941]
PVT67_02015: RNA polymerase factor sigma-54 [K03092]
PVT67_04520: sigma-54 dependent transcriptional regulator [K10943]
PVT67_05715: sigma-54 dependent transcriptional regulator [K10943]
PVT67_04660: FliA/WhiG family RNA polymerase sigma factor [K02405]
PVT67_05810: RNA polymerase sigma factor FliA [K02405]
